Glutathione metabolism in Alloyangia pacifica

Class: Sulfur metabolism. Proteins placed by automatic annotation (unreviewed entries).

Member: glutathione gamma-glutamate hydrolase (EC 3.4.19.13); gamma-glutamyltransferase (EC 2.3.2.2). Genes: SAMN04488050_10113 (A0A1I6NRN0)
  glutathione + H2O = L-cysteinylglycine + L-glutamate [RHEA:28807]
  an N-terminal (5-L-glutamyl)-[peptide] + an alpha-amino acid = 5-L-glutamyl amino acid + an N-terminal L-alpha-aminoacyl-[peptide] [RHEA:23904]
  an S-substituted glutathione + H2O = an S-substituted L-cysteinylglycine + L-glutamate [RHEA:59468]
